EMBL GEMs Exiguobacterium sibiricum 255 15: Starch and sucrose metabolism
Organism: Exiguobacterium sibiricum 255 15
3 reactions and 4 genes.
The model file names no subsystems; reactions are grouped by the subsystem or pathway that their identifiers have in BiGG, VMH, KEGG or MetaCyc, so a group may be only a fragment of its pathway.

1. Beta-glucosidase, EC 3.2.1.74
   H2O + Cellobiose → 2 D-Glucose  (cytosol)
   Genes: WP_012371872.1

2. Alpha glucosidase, EC 3.2.1.20
   H2O + Maltose → 2 D-Glucose  (cytosol)
   Genes: WP_012369176.1 or WP_012370609.1

3. Maltose phosphorylase, EC 2.4.1.8
   Maltose + Phosphate → D-Glucose + Beta D Glucose 1 phosphate  (cytosol)
   Genes: WP_012369660.1